Organism: Lupinus albus
Source: MapMan bin assignment (PLAZA 5.0)

Genes assigned to this bin (1):
- Lalb_Chr09g0334801

MapMan bin: Protein translocation > peroxisome > importomer translocation system > receptor polyubiquitination system > component Pex10
Identifier: 23.4.1.4.2
Parent bin: Protein translocation > peroxisome > importomer translocation system > receptor polyubiquitination system
